# Cysteine and methionine metabolism - Pseudoalteromonas sp. MT33b
KEGG pathway psmb00270
Organism: Pseudoalteromonas sp. MT33b (Prokaryotes > Bacteria > other Gammaproteobacteria > Pseudoalteromonas)
Genes are placed on KEGG's reference pathway by orthology. The organism may not use every step.
Class: Metabolism > Amino acid metabolism

Cysteine and methionine are sulfur-containing amino acids. Cysteine is synthesized from serine through different pathways in different organism groups. In bacteria and plants, cysteine is converted from serine (via acetylserine) by transfer of hydrogen sulfide. In animals, methionine-derived homocysteine is used as sulfur source and its condensation product with serine (cystathionine) is converted to cysteine. Cysteine is metabolized to pyruvate in multiple routes. Methionine is an essential amino acid, which animals cannot synthesize. In bacteria and plants, methionine is synthesized from aspartate. S-Adenosylmethionine (SAM), synthesized from methionine and ATP, is a methyl group donor in many important transfer reactions including DNA methylation for regulation of gene expression. SAM may also be used to regenerate methionine in the methionine salvage pathway.

[Methionine biosynthesis, aspartate => homoserine => methionine (module M00017, complete in this genome)]
1) L-Aspartate => 4-Phospho-L-aspartate. ATP + L-Aspartate <=> ADP + 4-Phospho-L-aspartate (R00480, EC 2.7.2.4). Catalysed by aspartate kinase: H3302_03940, lysC (H3302_09420); bifunctional aspartokinase / homoserine dehydrogenase 1: thrA (H3302_12220); bifunctional aspartokinase / homoserine dehydrogenase 2: metL (H3302_14060).
2) 4-Phospho-L-aspartate => L-Aspartate 4-semialdehyde. L-Aspartate 4-semialdehyde + Orthophosphate + NADP+ <=> 4-Phospho-L-aspartate + NADPH + H+ (R02291, EC 1.2.1.11). Catalysed by aspartate-semialdehyde dehydrogenase: H3302_10280, asd (H3302_19570).
3) L-Aspartate 4-semialdehyde <=> L-Homoserine. L-Homoserine + NAD+ <=> L-Aspartate 4-semialdehyde + NADH + H+ (R01773, EC 1.1.1.3). Catalysed by bifunctional aspartokinase / homoserine dehydrogenase 1: thrA; bifunctional aspartokinase / homoserine dehydrogenase 2: metL. Alternatively: L-Homoserine + NADP+ <=> L-Aspartate 4-semialdehyde + NADPH + H+ (R01775, EC 1.1.1.3). Catalysed by bifunctional aspartokinase / homoserine dehydrogenase 1: thrA; bifunctional aspartokinase / homoserine dehydrogenase 2: metL.
4) L-Homoserine <=> O-Succinyl-L-homoserine. Succinyl-CoA + L-Homoserine <=> CoA + O-Succinyl-L-homoserine (R01777, EC 2.3.1.46). Catalysed by homoserine O-acetyltransferase/O-succinyltransferase: H3302_15505; homoserine O-succinyltransferase/O-acetyltransferase: metA (H3302_11765).
5) O-Succinyl-L-homoserine => L-Cystathionine. O-Succinyl-L-homoserine + L-Cysteine <=> L-Cystathionine + Succinate (R03260, EC 2.5.1.48). Catalysed by cystathionine gamma-synthase: metB (H3302_14065).
6) From the product of step 3: L-Homoserine => O-Phospho-L-homoserine. ATP + L-Homoserine <=> ADP + O-Phospho-L-homoserine (R01771, EC 2.7.1.39). Catalysed by homoserine kinase: thrB (H3302_12215).
7) O-Phospho-L-homoserine => L-Cystathionine. Reaction R13363. No gene is listed for this step.
8) L-Cystathionine => L-Homocysteine. L-Cystathionine + H2O <=> L-Homocysteine + Ammonia + Pyruvate (R01286, EC 4.4.1.13). Catalysed by cysteine-S-conjugate beta-lyase: H3302_06275.
9) L-Homocysteine => L-Methionine. 5-Methyltetrahydrofolate + L-Homocysteine <=> Tetrahydrofolate + L-Methionine (R00946, EC 2.1.1.13). Catalysed by 5-methyltetrahydrofolate--homocysteine methyltransferase: metH (H3302_11755), H3302_11760. Alternatively: 5-Methyltetrahydropteroyltri-L-glutamate + L-Homocysteine <=> Tetrahydropteroyltri-L-glutamate + L-Methionine (R04405, EC 2.1.1.14). Catalysed by 5-methyltetrahydropteroyltriglutamate--homocysteine methyltransferase: H3302_17485.

[Cysteine biosynthesis, serine => cysteine (module M00021, complete in this genome)]
1) L-Serine <=> O-Acetyl-L-serine. L-Serine + Acetyl-CoA <=> O-Acetyl-L-serine + CoA (R00586, EC 2.3.1.30). Catalysed by serine O-acetyltransferase: cysE (H3302_03620).
2) O-Acetyl-L-serine + Hydrogen sulfide => L-Cysteine. O-Acetyl-L-serine + Hydrogen sulfide <=> L-Cysteine + Acetate (R00897, EC 2.5.1.47). Catalysed by cysteine synthase: cysK (H3302_06315).

[Methionine salvage pathway (module M00034, partly present)]
1) L-Methionine => S-Adenosyl-L-methionine. Orthophosphate + Diphosphate + S-Adenosyl-L-methionine <=> ATP + L-Methionine + H2O (R00177, EC 2.5.1.6). Catalysed by S-adenosylmethionine synthetase: H3302_03140.
2) S-Adenosyl-L-methionine => S-Adenosylmethioninamine. S-Adenosyl-L-methionine + H+ <=> S-Adenosylmethioninamine + CO2 (R00178, EC 4.1.1.50). Catalysed by S-adenosylmethionine decarboxylase: speD (H3302_14880).
3) S-Adenosylmethioninamine => 5'-Methylthioadenosine. S-Adenosylmethioninamine + Putrescine <=> 5'-Methylthioadenosine + Spermidine (R01920, EC 2.5.1.16). Catalysed by spermidine synthase: H3302_00220, speE (H3302_01155), H3302_16800.
4) 5'-Methylthioadenosine => 5-Methylthio-D-ribose. 5'-Methylthioadenosine + H2O <=> Adenine + 5-Methylthio-D-ribose (R01401, EC 3.2.2.9). Catalysed by adenosylhomocysteine nucleosidase: mtnN (H3302_04010).
5) 5-Methylthio-D-ribose => S-Methyl-5-thio-D-ribose 1-phosphate. ATP + 5-Methylthio-D-ribose <=> ADP + S-Methyl-5-thio-D-ribose 1-phosphate (R04143, EC 2.7.1.100). Catalysed by 5-methylthioribose kinase: mtnK (H3302_15405).
  Alternative to steps 4-5: 5'-Methylthioadenosine => S-Methyl-5-thio-D-ribose 1-phosphate. 5'-Methylthioadenosine + Orthophosphate <=> Adenine + S-Methyl-5-thio-D-ribose 1-phosphate (R01402, EC 2.4.2.28). Catalysed by purine-nucleoside/S-methyl-5'-thioadenosine phosphorylase / adenosine deaminase: pgeF (H3302_10640).
6) S-Methyl-5-thio-D-ribose 1-phosphate <=> S-Methyl-5-thio-D-ribulose 1-phosphate (R04420, EC 5.3.1.23). Catalysed by methylthioribose-1-phosphate isomerase: mtnA (H3302_15400).
7) S-Methyl-5-thio-D-ribulose 1-phosphate => 2,3-Diketo-5-methylthiopentyl-1-phosphate. S-Methyl-5-thio-D-ribulose 1-phosphate <=> 2,3-Diketo-5-methylthiopentyl-1-phosphate + H2O (R07392, EC 4.2.1.109). Catalysed by methylthioribulose-1-phosphate dehydratase: H3302_15375.
8) 2,3-Diketo-5-methylthiopentyl-1-phosphate => 2-Hydroxy-3-keto-5-methylthiopentenyl-1-phosphate. Reaction R07393. No gene is listed for this step.
9) 2-Hydroxy-3-keto-5-methylthiopentenyl-1-phosphate => 1,2-Dihydroxy-5-(methylthio)pent-1-en-3-one. Reaction R07394. No gene is listed for this step.
  Alternative to steps 8-9: 2,3-Diketo-5-methylthiopentyl-1-phosphate => 1,2-Dihydroxy-5-(methylthio)pent-1-en-3-one. 2,3-Diketo-5-methylthiopentyl-1-phosphate + H2O <=> 1,2-Dihydroxy-5-(methylthio)pent-1-en-3-one + Orthophosphate (R07395, EC 3.1.3.77). Catalysed by enolase-phosphatase E1: mtnC (H3302_15380).
10) 1,2-Dihydroxy-5-(methylthio)pent-1-en-3-one => 4-Methylthio-2-oxobutanoic acid. 1,2-Dihydroxy-5-(methylthio)pent-1-en-3-one + Oxygen <=> 4-Methylthio-2-oxobutanoic acid + Formate (R07364, EC 1.13.11.54). Catalysed by 1,2-dihydroxy-3-keto-5-methylthiopentene dioxygenase: H3302_15385.
11) 4-Methylthio-2-oxobutanoic acid => L-Methionine. Reaction R07396 or R12507. No gene is listed for this step.

[Further reactions]
  S-Adenosyl-L-homocysteine => S-Ribosyl-L-homocysteine. S-Adenosyl-L-homocysteine + H2O <=> S-Ribosyl-L-homocysteine + Adenine (R00194, EC 3.2.2.9). Catalysed by adenosylhomocysteine nucleosidase: mtnN.
  L-Methionine => Methanethiol. L-Methionine + H2O <=> Methanethiol + Ammonia + 2-Oxobutanoate (R00654, EC 4.4.1.11). Catalysed by methionine-gamma-lyase: megL (H3302_05210).
  1,2-Dihydroxy-5-(methylthio)pent-1-en-3-one => 3-(Methylthio)propanoate. 1,2-Dihydroxy-5-(methylthio)pent-1-en-3-one + Oxygen <=> 3-(Methylthio)propanoate + Formate + CO (R07363, EC 1.13.11.53). Catalysed by 1,2-dihydroxy-3-keto-5-methylthiopentene dioxygenase: H3302_15385.
  L-Homoserine => O-Acetyl-L-homoserine. Acetyl-CoA + L-Homoserine <=> CoA + O-Acetyl-L-homoserine (R01776, EC 2.3.1.31). Catalysed by homoserine O-acetyltransferase/O-succinyltransferase: H3302_15505; homoserine O-succinyltransferase/O-acetyltransferase: metA.
  O-Acetyl-L-homoserine => L-Homocysteine. O-Acetyl-L-homoserine + Thiosulfate + Thioredoxin + H+ <=> L-Homocysteine + Sulfite + Thioredoxin disulfide + Acetate (R02026). Catalysed by cystathionine gamma-synthase: metB.
  O-Acetyl-L-homoserine => L-Cystathionine. O-Acetyl-L-homoserine + L-Cysteine <=> L-Cystathionine + Acetate (R03217, EC 2.5.1.48). Catalysed by cystathionine gamma-synthase: metB.
  O-Succinyl-L-homoserine => 2-Oxobutanoate. O-Succinyl-L-homoserine + H2O <=> 2-Oxobutanoate + Succinate + Ammonia (R00999, EC 2.5.1.48). Catalysed by cystathionine gamma-synthase: metB.
  2-Oxobutanoate <=> (S)-2-Aminobutanoate. (S)-2-Aminobutanoate + 2-Oxoglutarate <=> 2-Oxobutanoate + L-Glutamate (R10991, EC 2.6.1.42). Catalysed by branched-chain amino acid aminotransferase: H3302_09145.
  (S)-2-Aminobutanoate => gamma-L-Glutamyl-L-2-aminobutyrate. ATP + L-Glutamate + (S)-2-Aminobutanoate <=> ADP + Orthophosphate + gamma-L-Glutamyl-L-2-aminobutyrate (R10993, EC 6.3.2.2). Catalysed by glutamate---cysteine ligase: H3302_10625.
  O-Succinyl-L-homoserine => L-Homocysteine. O-Succinyl-L-homoserine + Hydrogen sulfide <=> L-Homocysteine + Succinate (R01288, EC 2.5.1.48). Catalysed by cystathionine gamma-synthase: metB.
  L-Cysteine <=> Pyruvate. L-Cysteine + H2O <=> Hydrogen sulfide + Pyruvate + Ammonia (R00782, EC 4.4.1.13). Catalysed by cysteine-S-conjugate beta-lyase: H3302_06275.
  3-Sulfino-L-alanine => 3-Sulfinylpyruvate. 3-Sulfino-L-alanine + 2-Oxoglutarate <=> 3-Sulfinylpyruvate + L-Glutamate (R02619, EC 2.6.1.1). Catalysed by aspartate aminotransferase: H3302_04695.
  Mercaptopyruvate => Pyruvate. Mercaptopyruvate + Thioredoxin <=> Hydrogen sulfide + Pyruvate + Thioredoxin disulfide (R03105, EC 2.8.1.2). Catalysed by thiosulfate/3-mercaptopyruvate sulfurtransferase: H3302_02550.
  L-Cysteine <=> Mercaptopyruvate. L-Cysteine + 2-Oxoglutarate <=> Mercaptopyruvate + Glutamate (R00896, EC 2.6.1.1). Catalysed by aspartate aminotransferase: H3302_04695.
  L-Cysteate <=> 3-Sulfopyruvate. L-Cysteate + 2-Oxoglutarate <=> 3-Sulfopyruvate + L-Glutamate (R02433, EC 2.6.1.1). Catalysed by aspartate aminotransferase: H3302_04695.
  L-Cysteine <=> D-Cysteine (R00903, EC 5.1.1.10). Catalysed by amino-acid racemase: H3302_16855.
  L-Cystine => Thiocysteine. L-Cystine + H2O <=> Pyruvate + Ammonia + Thiocysteine (R02408, EC 4.4.1.13). Catalysed by cysteine-S-conjugate beta-lyase: H3302_06275.
  L-Serine => Dehydroalanine. L-Serine <=> Dehydroalanine + H2O (R00590, EC 4.3.1.17). Catalysed by L-serine dehydratase: H3302_09860.
  O-Phospho-L-serine <=> 3-Phosphonooxypyruvate. O-Phospho-L-serine + 2-Oxoglutarate <=> 3-Phosphonooxypyruvate + L-Glutamate (R04173, EC 2.6.1.52). Catalysed by phosphoserine aminotransferase: serC (H3302_07410).
  3-Phosphonooxypyruvate <=> 3-Phospho-D-glycerate. 3-Phospho-D-glycerate + NAD+ <=> 3-Phosphonooxypyruvate + NADH + H+ (R01513, EC 1.1.1.95). Catalysed by D-3-phosphoglycerate dehydrogenase / 2-oxoglutarate reductase: serA (H3302_11995).
  O-Phospho-L-serine => L-Cysteine. O-Phospho-L-serine + Hydrogen sulfide <=> L-Cysteine + Orthophosphate (R07274, EC 2.5.1.47). Catalysed by cysteine synthase: cysK.
  L-Methionine S-oxide => L-Methionine. L-Methionine + Thioredoxin disulfide + H2O <=> L-Methionine S-oxide + Thioredoxin (R02025, EC 1.8.4.14). Catalysed by L-methionine (R)-S-oxide reductase: H3302_07170.
  (2R)-3-Sulfolactate <=> 3-Sulfopyruvate. (2R)-3-Sulfolactate + NAD+ <=> 3-Sulfopyruvate + NADH + H+ (R07136, EC 1.1.1.37). Catalysed by malate dehydrogenase: mdh (H3302_13100).

[Compounds on the reference map, across all species]
S-Adenosyl-L-methionine; S-Adenosyl-L-homocysteine; Pyruvate; L-Alanine; L-Aspartate; Glutathione; Sulfate; L-Serine; L-Methionine; Sulfite; L-Cysteine; 2-Oxobutanoate; L-Homocysteine; 5'-Methylthioadenosine; 3-Phospho-D-glycerate; L-Homoserine; Hydrogen sulfide; Methanethiol; L-Aspartate 4-semialdehyde; L-Cystine; L-Cysteate; 3-Sulfino-L-alanine; D-Cysteine; Mercaptopyruvate; O-Acetyl-L-serine; O-Phospho-L-serine; O-Acetyl-L-homoserine; O-Phospho-L-homoserine; O-Succinyl-L-homoserine; S-Adenosylmethioninamine; 4-Methylthio-2-oxobutanoic acid; 1-Aminocyclopropane-1-carboxylate; L-Homocystine; Thiocysteine; Dehydroalanine; L-Cystathionine; (S)-2-Aminobutanoate; L-Methionine S-oxide; 4-Phospho-L-aspartate; 5-Methylthio-D-ribose; N-Formylmethionine; 3-Phosphonooxypyruvate; S-Inosyl-L-homocysteine; S-Ribosyl-L-homocysteine; S-Methyl-5-thio-D-ribose 1-phosphate; S-Methyl-5-thio-D-ribulose 1-phosphate; Nicotianamine; Aminoacyl-L-methionine; S-Glutathionyl-L-cysteine; 3-Sulfinylpyruvate; 3-Sulfopyruvate; 3-Mercaptolactate; S-Sulfo-L-cysteine; Ethylene; 3-(Methylthio)propanoate; Sulfur dioxide; 1-Deoxy-D-xylulose 5-phosphate; HSO3-; (S)-3-Sulfolactate; (2R)-3-Sulfolactate; 1,2-Dihydroxy-5-(methylthio)pent-1-en-3-one; 2,3-Diketo-5-methylthiopentyl-1-phosphate; 2-Hydroxy-3-keto-5-methylthiopentenyl-1-phosphate; N-Acyl-L-homoserine lactone; 5'-S-Methyl-5'-thioinosine; gamma-L-Glutamyl-L-2-aminobutyrate; Ophthalmate; S-Methyl-1-thio-D-xylulose 5-phosphate

[Modules complete in this genome]
  Cysteine biosynthesis, serine => cysteine (M00021)
  Methionine biosynthesis, aspartate => homoserine => methionine (M00017)

[Related pathways]
  Glycolysis / Gluconeogenesis; Alanine, aspartate and glutamate metabolism; Glycine, serine and threonine metabolism; Valine, leucine and isoleucine biosynthesis; Taurine and hypotaurine metabolism; Glutathione metabolism; Pyruvate metabolism; Propanoate metabolism; Pantothenate and CoA biosynthesis; Terpenoid backbone biosynthesis; Sulfur metabolism
